EMBL GEMs Aequorivita sublithincola DSM 14238: Inorganic Ion Transport and Metabolism
Organism: Aequorivita sublithincola DSM 14238
26 reactions and 16 genes.
The model file names no subsystems; reactions are grouped by the subsystem or pathway that their identifiers have in BiGG, VMH, KEGG or MetaCyc, so a group may be only a fragment of its pathway.

1. Calcium / sodium antiporter (1:1)
   Calcium [cytosol] + Sodium [periplasm] ⇌ Sodium [cytosol] + Calcium [periplasm]
   Genes: WP_014781183.1

2. Chloride transport out via proton antiport (2:1) (periplasm)
   H+ [cytosol] + 2 Chloride [periplasm] → 2 Chloride [cytosol] + H+ [periplasm]
   Genes: WP_014782041.1

3. Cobalt (Co+2) transport out via proton antiport (periplasm)
   Co2+ [cytosol] + H+ [periplasm] → H+ [cytosol] + Co2+ [periplasm]
   Genes: WP_014781994.1

4. Cuprous Oxidase (Cu+1), EC 1.16.3
   4 Cu+ + 4 H+ + O2 → 4 Cu2+ + 2 H2O  (periplasm)
   Genes: WP_014783863.1

5. Copper transport in via permease (no H+)
   Cu2+ [periplasm] → Cu2+ [cytosol]

6. Copper (Cu+2) ABC transporter (periplasm), EC 3.6.3.4
   ATP [cytosol] + Cu2+ [cytosol] + H2O [cytosol] → ADP [cytosol] + H+ [cytosol] + Phosphate [cytosol] + Cu2+ [periplasm]
   Genes: WP_014781320.1

7. Iron (II) transport via ABC system (periplasm)
   ATP [cytosol] + H2O [cytosol] + Fe2+ [periplasm] → ADP [cytosol] + Fe2+ [cytosol] + H+ [cytosol] + Phosphate [cytosol]
   Genes: WP_014781468.1 or WP_014782550.1

8. Fe-enterobactin transport via ABC system (periplasm), EC 3.6.3.34
   ATP [cytosol] + H2O [cytosol] + Fe-enterobactin [periplasm] → ADP [cytosol] + Fe-enterobactin [cytosol] + H+ [cytosol] + Phosphate [cytosol]

9. Fe-enterobactin reduction (Fe(III)-unloading)
   2 Fe-enterobactin + Reduced FMN → 2 Enterochelin + 2 Fe2+ + FMN + 2 H+  (cytosol)

10. Enterochelin transport (secretion periplasm)
   Enterochelin [periplasm] + H+ [periplasm] → H+ [cytosol] + Enterochelin [extracellular space]
   Genes: WP_014781622.1

11. Ferroxidase, EC 1.16.3.1
   4 Fe2+ + 4 H+ + O2 → 4 Fe3+ + 2 H2O  (periplasm)
   Genes: WP_014783863.1

12. Potassium transport in via proton symport (periplasm)
   H+ [periplasm] + Potassium [periplasm] → H+ [cytosol] + Potassium [cytosol]
   Genes: WP_014781293.1 or WP_014782715.1 or (WP_014781292.1 and WP_014781293.1)

13. Magnesium (Mg+2) ABC transporter (ubtake, periplasm), EC 3.6.3.2
   ATP [cytosol] + H2O [cytosol] + Magnesium [periplasm] → ADP [cytosol] + H+ [cytosol] + Magnesium [cytosol] + Phosphate [cytosol]
   Genes: WP_014781744.1

14. Manganese (Mn+2) transport out via proton antiport (periplasm)
   Mn2+ [cytosol] + H+ [periplasm] → H+ [cytosol] + Mn2+ [periplasm]
   Genes: WP_014781994.1

15. Sodium proton antiporter (H:NA is 2) (periplasm)
   Sodium [cytosol] + 2 H+ [periplasm] → 2 H+ [cytosol] + Sodium [periplasm]
   Genes: WP_014781365.1

16. Sodium transport out via proton antiport (cytoplasm to periplasm)
   Sodium [cytosol] + H+ [periplasm] → H+ [cytosol] + Sodium [periplasm]
   Genes: WP_014782005.1

17. Ammonia reversible transport (periplasm)
   Ammonium [periplasm] ⇌ Ammonium [cytosol]
   Genes: none (spontaneous)

18. Nickle (Ni+2) transport out via proton antiport (periplasm)
   Nickel [cytosol] + H+ [periplasm] → H+ [cytosol] + Nickel [periplasm]
   Genes: WP_014781994.1

19. Nitrite transport in via proton symport, reversible (periplasm)
   H+ [periplasm] + Nitrite [periplasm] ⇌ H+ [cytosol] + Nitrite [cytosol]
   Genes: WP_014783401.1

20. O2 transport via diffusion (periplasm)
   O2 [periplasm] ⇌ O2 [cytosol]
   Genes: none (spontaneous)

21. Phosphate reversible transport via symport (periplasm)
   H+ [periplasm] + Phosphate [periplasm] ⇌ H+ [cytosol] + Phosphate [cytosol]

22. Sulfate transport in via proton symport (periplasm to cytoplasm)
   H+ [periplasm] + Sulfate [periplasm] → H+ [cytosol] + Sulfate [cytosol]

23. Zinc (Zn+2) ABC transporter, efflux (periplasm), EC 3.6.3.5
   ATP [cytosol] + H2O [cytosol] + Zinc [cytosol] → ADP [cytosol] + H+ [cytosol] + Phosphate [cytosol] + Zinc [periplasm]
   Genes: WP_014780805.1

24. Zinc (Zn+2) transport out via proton antiport (periplasm)
   Zinc [cytosol] + H+ [periplasm] → H+ [cytosol] + Zinc [periplasm]
   Genes: WP_014781994.1

25. Cadmium (Cd+2) transport out via proton antiport (periplasm)
   Cadmium [cytosol] + H+ [periplasm] → H+ [cytosol] + Cadmium [periplasm]
   Genes: WP_014781994.1

26. Cadmium (+2) transport in via permease (no H+)
   Cadmium [periplasm] → Cadmium [cytosol]

Genes: WP_014781183.1, WP_014781994.1, WP_014782041.1, WP_014783863.1, WP_014781320.1, WP_014781468.1, WP_014782550.1, WP_014781622.1, WP_014781293.1, WP_014782715.1, WP_014781292.1, WP_014781744.1, WP_014781365.1, WP_014782005.1, WP_014783401.1, WP_014780805.1